A KEGG organism pathway
Organism: Berryella wangjianweii (Prokaryotes > Bacteria > Actinomycetota > Berryella)
The steps and any description are KEGG's general ones. This genome's genes are matched to them by orthology.

[Reaction sequence 1]
(1) D-Fructose 6-phosphate => D-Glucosamine 6-phosphate. L-Glutamine + D-Fructose 6-phosphate <=> L-Glutamate + D-Glucosamine 6-phosphate (R00768, EC 2.6.1.16). Catalysed by glutamine---fructose-6-phosphate transaminase (isomerizing): glmS (HLV38_06125).
(2) D-Glucosamine 6-phosphate <=> alpha-D-Glucosamine 1-phosphate. alpha-D-Glucosamine 1-phosphate <=> D-Glucosamine 6-phosphate (R02060, EC 5.4.2.10). Catalysed by phosphoglucosamine mutase: glmM (HLV38_02715).
(3) alpha-D-Glucosamine 1-phosphate => N-Acetyl-alpha-D-glucosamine 1-phosphate. Acetyl-CoA + alpha-D-Glucosamine 1-phosphate <=> CoA + N-Acetyl-alpha-D-glucosamine 1-phosphate (R05332, EC 2.3.1.157). Catalysed by bifunctional UDP-N-acetylglucosamine pyrophosphorylase / glucosamine-1-phosphate N-acetyltransferase: glmU (HLV38_06445).
(4) N-Acetyl-alpha-D-glucosamine 1-phosphate => UDP-N-acetyl-alpha-D-glucosamine. UTP + N-Acetyl-alpha-D-glucosamine 1-phosphate <=> Diphosphate + UDP-N-acetyl-alpha-D-glucosamine (R00416, EC 2.7.7.23). Catalysed by bifunctional UDP-N-acetylglucosamine pyrophosphorylase / glucosamine-1-phosphate N-acetyltransferase: glmU.
(5) UDP-N-acetyl-alpha-D-glucosamine => UDP-N-acetyl-3-(1-carboxyvinyl)-D-glucosamine. Phosphoenolpyruvate + UDP-N-acetyl-alpha-D-glucosamine <=> UDP-N-acetyl-3-(1-carboxyvinyl)-D-glucosamine + Orthophosphate (R00660, EC 2.5.1.7). Catalysed by UDP-N-acetylglucosamine 1-carboxyvinyltransferase: murA (HLV38_06400).
(6) UDP-N-acetyl-3-(1-carboxyvinyl)-D-glucosamine => UDP-N-acetylmuramate. UDP-N-acetylmuramate + NAD+ <=> UDP-N-acetyl-3-(1-carboxyvinyl)-D-glucosamine + NADH + H+ (R03191, EC 1.3.1.98). Catalysed by UDP-N-acetylmuramate dehydrogenase: murB (HLV38_06110), murB (HLV38_07310). Alternatively: UDP-N-acetylmuramate + NADP+ <=> UDP-N-acetyl-3-(1-carboxyvinyl)-D-glucosamine + NADPH + H+ (R03192, EC 1.3.1.98). Catalysed by UDP-N-acetylmuramate dehydrogenase: murB.

[Reaction sequence 2]
(1) alpha-D-Glucose => alpha-D-Glucose 6-phosphate. ATP + alpha-D-Glucose <=> ADP + alpha-D-Glucose 6-phosphate (R01786, EC 2.7.1.2). Catalysed by glucokinase: HLV38_07105.
(2) alpha-D-Glucose 6-phosphate <=> D-Glucose 1-phosphate. D-Glucose 1-phosphate <=> alpha-D-Glucose 6-phosphate (R00959, EC 5.4.2.2). Catalysed by phosphoglucomutase: HLV38_05480.
(3) D-Glucose 1-phosphate <=> UDP-glucose. UTP + D-Glucose 1-phosphate <=> Diphosphate + UDP-glucose (R00289, EC 2.7.7.9). Catalysed by UTP--glucose-1-phosphate uridylyltransferase: HLV38_03540.

[Reaction sequence 3]
(1) UDP-glucose <=> UDP-alpha-D-galactose (R00291, EC 5.1.3.2). Catalysed by UDP-glucose 4-epimerase: galE (HLV38_05495).
(2) UDP-alpha-D-galactose <=> UDP-alpha-D-galactofuranose (R00505, EC 5.4.99.9). Catalysed by UDP-galactopyranose mutase: glf (HLV38_00015), glf (HLV38_00020).

[Further reactions]
* D-Glucosamine 6-phosphate => D-Fructose 6-phosphate. D-Glucosamine 6-phosphate + H2O <=> D-Fructose 6-phosphate + Ammonia (R00765, EC 3.5.99.6). Catalysed by glucosamine-6-phosphate deaminase: nagB (HLV38_07090).
* N-Acetyl-D-mannosamine 6-phosphate <=> N-Acetyl-D-glucosamine 6-phosphate. N-Acetyl-D-glucosamine 6-phosphate <=> N-Acetyl-D-mannosamine 6-phosphate (R02087, EC 5.1.3.9). Catalysed by N-acylglucosamine-6-phosphate 2-epimerase: HLV38_07100.
* N-Acetyl-D-glucosamine 6-phosphate => D-Glucosamine 6-phosphate. N-Acetyl-D-glucosamine 6-phosphate + H2O <=> D-Glucosamine 6-phosphate + Acetate (R02059, EC 3.5.1.25). Catalysed by N-acetylglucosamine-6-phosphate deacetylase: nagA (HLV38_07095).
* alpha-D-Glucose 6-phosphate <=> beta-D-Fructose 6-phosphate (R02740, EC 5.3.1.9). Catalysed by glucose-6-phosphate isomerase: HLV38_04470.
* alpha-D-Glucose 6-phosphate <=> D-Fructose 6-phosphate (R13199, EC 5.3.1.9). Catalysed by glucose-6-phosphate isomerase: HLV38_04470.
* UDP-L-arabinose <=> UDP-L-arabinofuranose (R09009, EC 5.4.99.9). Catalysed by UDP-galactopyranose mutase: glf.

This pathway is Amino sugar and nucleotide sugar metabolism - Berryella wangjianweii.
KEGG pathway bwa00520
Class: Metabolism > Glycan biosynthesis and metabolism

[Modules complete in this genome]
* UDP-Glc biosynthesis, Glc => UDP-Glc (M00549)
* UDP-GlcNAc biosynthesis, prokaryotes, Fru-6P => UDP-GlcNAc (M00909)
* UDP-MurNAc biosynthesis, Fru-6P => UDP-MurNAc (M00995)
* UDP-Galf biosynthesis, UDP-Glc => UDP-Galf (M01004)
